Organism: Staphylococcus argensis. Proteins placed by automatic annotation (unreviewed entries).

Sub-pathway: D-alanine from L-alanine
Step 1 of 1: alanine racemase (EC 5.1.1.1). Genes: alr (CD039_06860, A0A2K4FCJ7)
  L-alanine = D-alanine [RHEA:20249]

Pathway: D-alanine biosynthesis (amino-acid biosynthesis) in Staphylococcus argensis.
